Organism: Trifolium subterraneum. Proteins placed by automatic annotation (unreviewed entries).

Sub-pathway: 2-oxobutanoate from L-threonine
Step 1 of 1: threonine ammonia-lyase (EC 4.3.1.19). Genes: TSUD_392790 (A0A2Z6MFM2), TSUD_210860 (A0A2Z6NHR1)
  L-threonine = 2-oxobutanoate + NH4(+) [RHEA:22108]

Sub-pathway: L-isoleucine from 2-oxobutanoate
Step 1 of 4: acetolactate synthase (EC 2.2.1.6). Genes: TSUD_317560 (A0A2Z6M606), TSUD_387050 (A0A2Z6NW98)
  2 pyruvate + H(+) = (2S)-2-acetolactate + CO2 [RHEA:25249]
Step 2 of 4: ketol-acid reductoisomerase (NADP(+)) (EC 1.1.1.86); ketol-acid reductoisomerase [NAD(P)(+)] (EC 1.1.1.383). Genes: TSUD_93400 (A0A2Z6MAN5), TSUD_103840 (A0A2Z6MTP4)
  (2R)-2,3-dihydroxy-3-methylbutanoate + NADP(+) = (2S)-2-acetolactate + NADPH + H(+) [RHEA:22068]
  (2R,3R)-2,3-dihydroxy-3-methylpentanoate + NADP(+) = (S)-2-ethyl-2-hydroxy-3-oxobutanoate + NADPH + H(+) [RHEA:13493]
Step 3 of 4: dihydroxy-acid dehydratase (EC 4.2.1.9). Genes: TSUD_381010 (A0A2Z6NBQ2)
  (2R)-2,3-dihydroxy-3-methylbutanoate = 3-methyl-2-oxobutanoate + H2O [RHEA:24809]
  (2R,3R)-2,3-dihydroxy-3-methylpentanoate = (S)-3-methyl-2-oxopentanoate + H2O [RHEA:27694]

Not placed at a step:
Other members. Genes: TSUD_80190 (A0A2Z6LQS2)

Pathway: L-isoleucine biosynthesis (amino-acid biosynthesis) in Trifolium subterraneum.
